Pentose phosphate pathway in Lacticaseibacillus rhamnosus GG ATCC 53103

Genome GCF_000011045.1 (Bacilli); 7 of 8 orthologous groups present.

- Zwf, Glucose-6-phosphate dehydrogenase (COG0364; EC 1.1.1.49): LRHM_RS03570 (WP_005685510.1, 495 aa)
  D-glucose 6-phosphate + NADP(+) = 6-phospho-D-glucono-1,5-lactone + NADPH + H(+)
- Pgl, 6-phosphogluconolactonase (COG0363; EC 3.1.1.31): LRHM_RS13930 (WP_014570238.1, 236 aa)
  6-phospho-D-glucono-1,5-lactone + H2O = 6-phospho-D-gluconate + H(+)
- Gnd, 6-phosphogluconate dehydrogenase (COG0362; EC 1.1.1.44): LRHM_RS08280 (WP_005684446.1, 472 aa)
  6-phospho-D-gluconate + NADP(+) = D-ribulose 5-phosphate + CO2 + NADPH
- Rpe, Ribulose-5-phosphate 3-epimerase (COG0036; EC 5.1.3.1): LRHM_RS01910 (WP_014569059.1, 229 aa), LRHM_RS07980 (WP_005684370.1, 216 aa)
  D-ribulose 5-phosphate = D-xylulose 5-phosphate
- RpiA, Ribose 5-phosphate isomerase A (COG0120; EC 5.3.1.6): LRHM_RS12890 (WP_005688260.1, 229 aa)
  aldehydo-D-ribose 5-phosphate = D-ribulose 5-phosphate
- RpiB, Ribose 5-phosphate isomerase B (COG0698; EC 5.3.1.6): LRHM_RS03130 (WP_005684124.1, 172 aa), LRHM_RS03135 (WP_005684122.1, 142 aa)
  aldehydo-D-ribose 5-phosphate = D-ribulose 5-phosphate
- TalB, Transaldolase (COG0176; EC 2.2.1.2): LRHM_RS01905 (WP_014569058.1, 222 aa), LRHM_RS02005 (WP_005714910.1, 236 aa), LRHM_RS12975 (WP_005687742.1, 223 aa)
  D-sedoheptulose 7-phosphate + D-glyceraldehyde 3-phosphate = D-erythrose 4-phosphate + beta-D-fructose 6-phosphate
Not found in this genome: TktA (COG0021)
